Organism: Geotrypetes seraphini. Proteins placed by automatic annotation (unreviewed entries).

Member: alpha-1,3-mannosyl-glycoprotein 2-beta-N-acetylglucosaminyltransferase (EC 2.4.1.101). Genes: MGAT1 (A0A6P8PC20)
  N(4)-(alpha-D-Man-(1->3)-[alpha-D-Man-(1->3)-[alpha-D-Man-(1->6)]-alpha-D-Man-(1->6)]-beta-D-Man-(1->4)-beta-D-GlcNAc-(1->4)-beta-D-GlcNAc)-L-asparaginyl-[protein] (N-glucan mannose isomer 5A1,2) + UDP-N-acetyl-alpha-D-glucosamine = N(4)-{beta-D-GlcNAc-(1->2)-alpha-D-Man-(1->3)-[alpha-D-Man-(1->3)-[alpha-D-Man-(1->6)]-alpha-D-Man-(1->6)]-beta-D-Man-(1->4)-beta-D-GlcNAc-(1->4)-beta-D-GlcNAc}-L-asparaginyl-[protein] + UDP + H(+) [RHEA:11456]
Member: alpha-1,6-mannosyl-glycoprotein 2-beta-N-acetylglucosaminyltransferase (EC 2.4.1.143). Genes: MGAT2 (A0A6P8RVW9)
  an N(4)-{beta-D-GlcNAc-(1->2)-alpha-D-Man-(1->3)-[alpha-D-Man-(1->6)]-beta-D-Man-(1->4)-beta-D-GlcNAc-(1->4)-beta-D-GlcNAc}-L-asparaginyl-[protein] + UDP-N-acetyl-alpha-D-glucosamine = N(4)-{beta-D-GlcNAc-(1->2)-alpha-D-Man-(1->3)-[beta-D-GlcNAc-(1->2)-alpha-D-Man-(1->6)]-beta-D-Man-(1->4)-beta-D-GlcNAc-(1->4)-beta-D-GlcNAc}-L-asparaginyl-[protein] + UDP + H(+) [RHEA:12941]
Member: glycoprotein 6-alpha-L-fucosyltransferase (EC 2.4.1.68). Genes: FUT8 (A0A6P8RRC8)
  N(4)-{beta-D-GlcNAc-(1->2)-alpha-D-Man-(1->3)-[beta-D-GlcNAc-(1->2)-alpha-D-Man-(1->6)]-beta-D-Man-(1->4)-beta-D-GlcNAc-(1->4)-beta-D-GlcNAc}-L-asparaginyl-[protein] + GDP-beta-L-fucose = an N(4)-{beta-D-GlcNAc-(1->2)-alpha-D-Man-(1->3)-[beta-D-GlcNAc-(1->2)-alpha-D-Man-(1->6)]-beta-D-Man-(1->4)-beta-D-GlcNAc-(1->4)-[alpha-L-Fuc-(1->6)]-beta-D-GlcNAc}-L-asparaginyl-[protein] + GDP + H(+) [RHEA:12985]
Member: UDP-N-acetylglucosamine--dolichyl-phosphate N-acetylglucosaminephosphotransferase (EC 2.7.8.15). Genes: DPAGT1 (A0A6P8NF17)
  a di-trans,poly-cis-dolichyl phosphate + UDP-N-acetyl-alpha-D-glucosamine = an N-acetyl-alpha-D-glucosaminyl-diphospho-di-trans,poly-cis-dolichol + UMP [RHEA:13289]
Member: dolichyldiphosphatase (EC 3.6.1.43). Genes: DOLPP1 (A0A6P8SG08)
  a di-trans,poly-cis-dolichyl diphosphate + H2O = a di-trans,poly-cis-dolichyl phosphate + phosphate + H(+) [RHEA:14385]
Member: xylosylprotein 4-beta-galactosyltransferase (EC 2.4.1.133). Genes: B4GALT7 (A0A6P8P1X0)
  3-O-(beta-D-xylosyl)-L-seryl-[protein] + UDP-alpha-D-galactose = 3-O-(beta-D-galactosyl-(1->4)-beta-D-xylosyl)-L-seryl-[protein] + UDP + H(+) [RHEA:15297]
Member: N-acetylgalactosaminide beta-1,3-galactosyltransferase (EC 2.4.1.122). Genes: C1GALT1 (A0A6P8PDD6), LOC117357792 (A0A6P8QE39), LOC117356440 (A0A6P8QYB4), LOC117358039 (A0A6P8R8X5)
  an N-acetyl-alpha-D-galactosaminyl derivative + UDP-alpha-D-galactose = a beta-D-galactosyl-(1->3)-N-acetyl-alpha-D-galactosaminyl derivative + UDP + H(+) [RHEA:15621]
Member: alpha-1,6-mannosyl-glycoprotein 6-beta-N-acetylglucosaminyltransferase (EC 2.4.1.155). Genes: MGAT5 (A0A6P8RG31), MGAT5B (A0A6P8SFI3)
  N(4)-{beta-D-GlcNAc-(1->2)-[beta-D-GlcNAc-(1->4)]-alpha-D-Man-(1->3)-[beta-D-GlcNAc-(1->2)-alpha-D-Man-(1->6)]-beta-D-Man-(1->4)-beta-D-GlcNAc-(1->4)-beta-D-GlcNAc}-L-asparaginyl-[protein] + UDP-N-acetyl-alpha-D-glucosamine = N(4)-{beta-D-GlcNAc-(1->2)-[beta-D-GlcNAc-(1->4)]-alpha-D-Man-(1->3)-[beta-D-GlcNAc-(1->2)-[beta-D-GlcNAc-(1->6)]-alpha-D-Man-(1->6)]-beta-D-Man-(1->4)-beta-D-GlcNAc-(1->4)-beta-D-GlcNAc}-L-asparaginyl-[protein] + UDP + H(+) [RHEA:16921]
Member: dolichyl-phosphate-mannose--protein mannosyltransferase (EC 2.4.1.109). Genes: POMT2 (A0A6P8RNY3)
  a di-trans,poly-cis-dolichyl beta-D-mannosyl phosphate + L-seryl-[protein] = 3-O-(alpha-D-mannosyl)-L-seryl-[protein] + a di-trans,poly-cis-dolichyl phosphate + H(+) [RHEA:17377]
  a di-trans,poly-cis-dolichyl beta-D-mannosyl phosphate + L-threonyl-[protein] = 3-O-(alpha-D-mannosyl)-L-threonyl-[protein] + a di-trans,poly-cis-dolichyl phosphate + H(+) [RHEA:53396]
Member: N-acetyllactosamine synthase (EC 2.4.1.90). Genes: B4GALT2 (A0A6P8NUM5), B4GALT1 (A0A6P8PHD5), B4GALT4 (A0A6P8QQD1), LOC117359521 (A0A6P8RB64)
  N-acetyl-D-glucosamine + UDP-alpha-D-galactose = beta-D-galactosyl-(1->4)-N-acetyl-D-glucosamine + UDP + H(+) [RHEA:17745]
Member: N-acetyllactosamine synthase (EC 2.4.1.90); neolactotriaosylceramide beta-1,4-galactosyltransferase (EC 2.4.1.275); beta-N-acetylglucosaminylglycopeptide beta-1,4-galactosyltransferase (EC 2.4.1.38). Genes: B4GALT3 (A0A6P8P8X4)
  N-acetyl-D-glucosamine + UDP-alpha-D-galactose = beta-D-galactosyl-(1->4)-N-acetyl-D-glucosamine + UDP + H(+) [RHEA:17745]
  a beta-D-GlcNAc-(1->3)-beta-D-Gal-(1->4)-beta-D-Glc-(1<->1)-Cer(d18:1(4E)) + UDP-alpha-D-galactose = a neolactoside nLc4Cer(d18:1(4E)) + UDP + H(+) [RHEA:31499]
  an N-acetyl-beta-D-glucosaminyl derivative + UDP-alpha-D-galactose = a beta-D-galactosyl-(1->4)-N-acetyl-beta-D-glucosaminyl derivative + UDP + H(+) [RHEA:22932]
  a neolactoside IV(3)-beta-GlcNAc-nLc4Cer + UDP-alpha-D-galactose = a neolactoside nLc6Cer + UDP + H(+) [RHEA:62548]
  a beta-D-glucosylceramide + UDP-alpha-D-galactose = a beta-D-galactosyl-(1->4)-beta-D-glucosyl-(1<->1)-ceramide + UDP + H(+) [RHEA:62552]
Member: dolichyl-phosphate beta-D-mannosyltransferase (EC 2.4.1.83). Genes: DPM1 (A0A6P8P792)
  a di-trans,poly-cis-dolichyl phosphate + GDP-alpha-D-mannose = a di-trans,poly-cis-dolichyl beta-D-mannosyl phosphate + GDP [RHEA:21184]
Member: dolichyl-diphosphooligosaccharide--protein glycotransferase (EC 2.4.99.18). Genes: STT3A (A0A6P8NVP1), STT3B (A0A6P8QFD0)
  a di-trans,poly-cis-dolichyl diphosphooligosaccharide + L-asparaginyl-[protein] = N(4)-(oligosaccharide-(1->4)-N-acetyl-beta-D-glucosaminyl-(1->4)-N-acetyl-beta-D-glucosaminyl)-L-asparaginyl-[protein] + a di-trans,poly-cis-dolichyl diphosphate + H(+) [RHEA:22980]
Member: galactosylgalactosylxylosylprotein 3-beta-glucuronosyltransferase (EC 2.4.1.135). Genes: LOC117347790 (A0A6P8NGP4), LOC117347856 (A0A6P8NH39), LOC117347065 (A0A6P8NWY4), B3GAT2 (A0A6P8QB69), LOC117358755 (A0A6P8QK37), B3GAT3 (A0A6P8S746)
  3-O-(beta-D-galactosyl-(1->3)-beta-D-galactosyl-(1->4)-beta-D-xylosyl)-L-seryl-[protein] + UDP-alpha-D-glucuronate = 3-O-(beta-D-GlcA-(1->3)-beta-D-Gal-(1->3)-beta-D-Gal-(1->4)-beta-D-Xyl)-L-seryl-[protein] + UDP + H(+) [RHEA:24168]
Member: GDP-Man:Man2GlcNAc2-PP-dolichol alpha-1,6-mannosyltransferase (EC 2.4.1.257); GDP-Man:Man1GlcNAc2-PP-dolichol alpha-1,3-mannosyltransferase (EC 2.4.1.132). Genes: ALG2 (A0A6P8QFH7)
  an alpha-D-Man-(1->3)-beta-D-Man-(1->4)-beta-D-GlcNAc-(1->4)-alpha-D-GlcNAc-diphospho-di-trans,poly-cis-dolichol + GDP-alpha-D-mannose = an alpha-D-Man-(1->3)-[alpha-D-Man-(1->6)]-beta-D-Man-(1->4)-beta-D-GlcNAc-(1->4)-alpha-D-GlcNAc-diphospho-di-trans,poly-cis-dolichol + GDP + H(+) [RHEA:29519]
  a beta-D-Man-(1->4)-beta-D-GlcNAc-(1->4)-alpha-D-GlcNAc-diphospho-di-trans,poly-cis-dolichol + GDP-alpha-D-mannose = an alpha-D-Man-(1->3)-beta-D-Man-(1->4)-beta-D-GlcNAc-(1->4)-alpha-D-GlcNAc-diphospho-di-trans,poly-cis-dolichol + GDP + H(+) [RHEA:29515]
  an alpha-D-Man-(1->6)-beta-D-Man-(1->4)-beta-D-GlcNAc-(1->4)-alpha-D-GlcNAc-diphospho-di-trans,poly-cis-dolichol + GDP-alpha-D-mannose = an alpha-D-Man-(1->3)-[alpha-D-Man-(1->6)]-beta-D-Man-(1->4)-beta-D-GlcNAc-(1->4)-alpha-D-GlcNAc-diphospho-di-trans,poly-cis-dolichol + GDP + H(+) [RHEA:79027]
  a beta-D-Man-(1->4)-beta-D-GlcNAc-(1->4)-alpha-D-GlcNAc-diphospho-di-trans,poly-cis-dolichol + GDP-alpha-D-mannose = an alpha-D-Man-(1->6)-beta-D-Man-(1->4)-beta-D-GlcNAc-(1->4)-alpha-D-GlcNAc-diphospho-di-trans,poly-cis-dolichol + GDP + H(+) [RHEA:79023]
Member: GDP-Man:Man3GlcNAc2-PP-dolichol alpha-1,2-mannosyltransferase (EC 2.4.1.131). Genes: ALG11 (A0A6P8RHA4)
  an alpha-D-Man-(1->3)-[alpha-D-Man-(1->6)]-beta-D-Man-(1->4)-beta-D-GlcNAc-(1->4)-alpha-D-GlcNAc-diphospho-di-trans,poly-cis-dolichol + 2 GDP-alpha-D-mannose = an alpha-D-Man-(1->2)-alpha-D-Man-(1->2)-alpha-D-Man-(1->3)-[alpha-D-Man-(1->6)]-beta-D-Man-(1->4)-beta-D-GlcNAc-(1->4)-alpha-D-GlcNAc-diphospho-di-trans,poly-cis-dolichol + 2 GDP + 2 H(+) [RHEA:29523]
Member: dolichyl-P-Man:Man5GlcNAc2-PP-dolichol alpha-1,3-mannosyltransferase (EC 2.4.1.258). Genes: ALG3 (A0A6P8S753)
  an alpha-D-Man-(1->2)-alpha-D-Man-(1->2)-alpha-D-Man-(1->3)-[alpha-D-Man-(1->6)]-beta-D-Man-(1->4)-beta-D-GlcNAc-(1->4)-alpha-D-GlcNAc-diphospho-di-trans,poly-cis-dolichol + a di-trans,poly-cis-dolichyl beta-D-mannosyl phosphate = an alpha-D-Man-(1->2)-alpha-D-Man-(1->2)-alpha-D-Man-(1->3)-[alpha-D-Man-(1->3)-alpha-D-Man-(1->6)]-beta-D-Man-(1->4)-beta-D-GlcNAc-(1->4)-alpha-D-GlcNAc-diphospho-di-trans,poly-cis-dolichol + a di-trans,poly-cis-dolichyl phosphate + H(+) [RHEA:29527]
Member: dolichyl-P-Man:Man7GlcNAc2-PP-dolichol alpha-1,6-mannosyltransferase (EC 2.4.1.260). Genes: ALG12 (A0A6P8S726)
  an alpha-D-Man-(1->2)-alpha-D-Man-(1->2)-alpha-D-Man-(1->3)-[alpha-D-Man-(1->2)-alpha-D-Man-(1->3)-alpha-D-Man-(1->6)]-beta-D-Man-(1->4)-beta-D-GlcNAc-(1->4)-alpha-D-GlcNAc-diphospho-di-trans,poly-cis-dolichol + a di-trans,poly-cis-dolichyl beta-D-mannosyl phosphate = an alpha-D-Man-(1->2)-alpha-D-Man-(1->2)-alpha-D-Man-(1->3)-[alpha-D-Man-(1->2)-alpha-D-Man-(1->3)-[alpha-D-Man-(1->6)]-alpha-D-Man-(1->6)]-beta-D-Man-(1->4)-beta-D-GlcNAc-(1->4)-alpha-D-GlcNAc-diphospho-di-trans,poly-cis-dolichol + a di-trans,poly-cis-dolichyl phosphate + H(+) [RHEA:29535]
Member: dolichyl-P-Glc:Man9GlcNAc2-PP-dolichol alpha-1,3-glucosyltransferase (EC 2.4.1.267). Genes: ALG6 (A0A6P8NBL3)
  an alpha-D-Man-(1->2)-alpha-D-Man-(1->2)-alpha-D-Man-(1->3)-[alpha-D-Man-(1->2)-alpha-D-Man-(1->3)-[alpha-D-Man-(1->2)-alpha-D-Man-(1->6)]-alpha-D-Man-(1->6)]-beta-D-Man-(1->4)-beta-D-GlcNAc-(1->4)-alpha-D-GlcNAc-diphospho-di-trans,poly-cis-dolichol + a di-trans,poly-cis-dolichyl beta-D-glucosyl phosphate = an alpha-D-Glc-(1->3)-alpha-D-Man-(1->2)-alpha-D-Man-(1->2)-alpha-D-Man-(1->3)-[alpha-D-Man-(1->2)-alpha-D-Man-(1->3)-[alpha-D-Man-(1->2)-alpha-D-Man-(1->6)]-alpha-D-Man-(1->6)]-beta-D-Man-(1->4)-beta-D-GlcNAc-(1->4)-alpha-D-GlcNAc-diphospho-di-trans,poly-cis-dolichol + a di-trans,poly-cis-dolichyl phosphate + H(+) [RHEA:30635]
Member: glucosylceramide beta-1,4-galactosyltransferase (EC 2.4.1.274). Genes: B4GALT6 (A0A6P8P845), B4GALT5 (A0A6P8SKR8)
  a beta-D-glucosyl-(1<->1')-N-acylsphing-4-enine + UDP-alpha-D-galactose = a beta-D-Gal-(1->4)-beta-D-Glc-(1<->1)-Cer(d18:1(4E)) + UDP + H(+) [RHEA:31495]
Member: protein O-mannose beta-1,4-N-acetylglucosaminyltransferase (EC 2.4.1.312). Genes: POMGNT2 (A0A6P8QGP8)
  3-O-(alpha-D-mannosyl)-L-threonyl-[protein] + UDP-N-acetyl-alpha-D-glucosamine = 3-O-(N-acetyl-beta-D-glucosaminyl-(1->4)-alpha-D-mannosyl)-L-threonyl-[protein] + UDP + H(+) [RHEA:37663]
Member. Genes: B4GAT1 (A0A6P8RYS9)
  3-O-[beta-D-Xyl-(1->4)-Rib-ol-P-Rib-ol-P-3-beta-D-GalNAc-(1->3)-beta-D-GlcNAc-(1->4)-(O-6-P-alpha-D-Man)]-Thr-[protein] + UDP-alpha-D-glucuronate = 3-O-[beta-D-GlcA-(1->3)-beta-D-Xyl-(1->4)-Rib-ol-P-Rib-ol-P-3-beta-D-GalNAc-(1->3)-beta-D-GlcNAc-(1->4)-(O-6-P-alpha-D-Man)]-Thr-[protein] + UDP + H(+) [RHEA:46860]
Member. Genes: LOC117365462 (A0A6P8S140), LOC117368717 (A0A6P8SHE2), LOC117368679 (A0A6P8SHZ2), LOC117368716 (A0A6P8SI35), LOC117368676 (A0A6P8SIJ7), LOC117368079 (A0A6P8SLI5), LOC117368667 (A0A6P8SQ00), LOC117368677 (A0A6P8SQ10), LOC117368675 (A0A6P8SUM7)
  a ganglioside GM1 + GDP-beta-L-fucose = a ganglioside Fuc-GM1 + GDP + H(+) [RHEA:48292]
Member: polypeptide N-acetylgalactosaminyltransferase (EC 2.4.1.41). Genes: GALNT11 (A0A6P8PFG6), GALNT10 (A0A6P8PIG0), GALNT14 (A0A6P8QAN1), GALNT2 (A0A6P8QD10), GALNTL6 (A0A6P8QHS2), GALNT3 (A0A6P8QQ79), GALNT16 (A0A6P8RNM0)
  L-threonyl-[protein] + UDP-N-acetyl-alpha-D-galactosamine = a 3-O-[N-acetyl-alpha-D-galactosaminyl]-L-threonyl-[protein] + UDP + H(+) [RHEA:52424]
  L-seryl-[protein] + UDP-N-acetyl-alpha-D-galactosamine = a 3-O-[N-acetyl-alpha-D-galactosaminyl]-L-seryl-[protein] + UDP + H(+) [RHEA:23956]
Member: ditrans,polycis-polyprenyl diphosphate synthase [(2E,6E)-farnesyl diphosphate specific] (EC 2.5.1.87). Genes: NUS1 (A0A6P8R4H0)
  n isopentenyl diphosphate + (2E,6E)-farnesyl diphosphate = a di-trans,poly-cis-polyprenyl diphosphate + n diphosphate [RHEA:53008]
Member: dolichyl-phosphate-mannose--protein mannosyltransferase (EC 2.4.1.109). Genes: LOC117367785 (A0A6P8SD72)
  a di-trans,poly-cis-dolichyl beta-D-mannosyl phosphate + L-threonyl-[protein] = 3-O-(alpha-D-mannosyl)-L-threonyl-[protein] + a di-trans,poly-cis-dolichyl phosphate + H(+) [RHEA:53396]
  a di-trans,poly-cis-dolichyl beta-D-mannosyl phosphate + L-seryl-[protein] = 3-O-(alpha-D-mannosyl)-L-seryl-[protein] + a di-trans,poly-cis-dolichyl phosphate + H(+) [RHEA:17377]
Member: D-ribitol-5-phosphate cytidylyltransferase (EC 2.7.7.40). Genes: CRPPA (A0A6P8QHH4)
  D-ribose 5-phosphate + CTP + H(+) = CDP-D-ribose + diphosphate [RHEA:53872]
  D-ribitol 5-phosphate + CTP + H(+) = CDP-L-ribitol + diphosphate [RHEA:12456]
  D-ribulose 5-phosphate + CTP + H(+) = CDP-D-ribulose + diphosphate [RHEA:53612]
Member. Genes: POMGNT1 (A0A6P8NPA8)
  3-O-(alpha-D-mannosyl)-L-threonyl-[protein] + UDP-N-acetyl-alpha-D-glucosamine = 3-O-(N-acetyl-beta-D-glucosaminyl-(1->2)-alpha-D-mannosyl)-L-threonyl-[protein] + UDP + H(+) [RHEA:54128]
Member. Genes: FUT7 (A0A6P8SHP7)
  an N-acetyl-alpha-neuraminyl-(2->3)-beta-D-galactosyl-(1->4)-N-acetyl-beta-D-glucosaminyl derivative + GDP-beta-L-fucose = an alpha-Neu5Ac-(2->3)-beta-D-Gal-(1->4)-[alpha-L-Fuc-(1->3)]-beta-D-GlcNAc derivative + GDP + H(+) [RHEA:56076]
Member: 4-galactosyl-N-acetylglucosaminide 3-alpha-L-fucosyltransferase (EC 2.4.1.152); 3-galactosyl-N-acetylglucosaminide 4-alpha-L-fucosyltransferase (EC 2.4.1.65). Genes: LOC117352259 (A0A6P8PKS8), LOC117352362 (A0A6P8PRZ4), LOC117352260 (A0A6P8QCK2)
  an N-acetyl-alpha-neuraminyl-(2->3)-beta-D-galactosyl-(1->4)-N-acetyl-beta-D-glucosaminyl derivative + GDP-beta-L-fucose = an alpha-Neu5Ac-(2->3)-beta-D-Gal-(1->4)-[alpha-L-Fuc-(1->3)]-beta-D-GlcNAc derivative + GDP + H(+) [RHEA:56076]
  a beta-D-galactosyl-(1->4)-N-acetyl-beta-D-glucosaminyl derivative + GDP-beta-L-fucose = a beta-D-galactosyl-(1->4)-[alpha-L-fucosyl-(1->3)]-N-acetyl-beta-D-glucosaminyl derivative + GDP + H(+) [RHEA:14257]
  an alpha-Neu5Ac-(2->3)-beta-D-Gal-(1->4)-beta-D-GlcNAc-(1->3)-beta-D-Gal-(1->4)-[alpha-L-Fuc-(1->3)]-beta-D-GlcNAc derivative + GDP-beta-L-fucose = an alpha-Neu5Ac-(2->3)-beta-D-Gal-(1->4)-[alpha-L-Fuc-(1->3)]-beta-D-GlcNAc-(1->3)-beta-D-Gal-(1->4)-[alpha-L-Fuc-(1->3)]-beta-D-GlcNAc derivative + GDP + H(+) [RHEA:52864]
  beta-D-galactosyl-(1->4)-N-acetyl-D-glucosamine + GDP-beta-L-fucose = beta-D-galactosyl-(1->4)-[alpha-L-fucosyl-(1->3)]-N-acetyl-D-glucosamine + GDP + H(+) [RHEA:62824]
  a beta-D-galactosyl-(1->3)-N-acetyl-beta-D-glucosaminyl derivative + GDP-beta-L-fucose = a beta-D-galactosyl-(1->3)-[alpha-L-fucosyl-(1->4)]-N-acetyl-beta-D-glucosaminyl derivative + GDP + H(+) [RHEA:23628]
  an alpha-Neu5Ac-(2->3)-beta-D-Gal-(1->3)-D-GlcNAc derivative + GDP-beta-L-fucose = an alpha-Neu5Ac-(2->3)-beta-D-Gal-(1->3)-[alpha-L-Fuc-(1->4)]-beta-D-GlcNAc derivative + GDP + H(+) [RHEA:62904]
Member: 4-galactosyl-N-acetylglucosaminide 3-alpha-L-fucosyltransferase (EC 2.4.1.152). Genes: FUT9 (A0A6P8QHT4)
  an N-acetyl-alpha-neuraminyl-(2->3)-beta-D-galactosyl-(1->4)-N-acetyl-beta-D-glucosaminyl derivative + GDP-beta-L-fucose = an alpha-Neu5Ac-(2->3)-beta-D-Gal-(1->4)-[alpha-L-Fuc-(1->3)]-beta-D-GlcNAc derivative + GDP + H(+) [RHEA:56076]
  a beta-D-galactosyl-(1->4)-N-acetyl-beta-D-glucosaminyl derivative + GDP-beta-L-fucose = a beta-D-galactosyl-(1->4)-[alpha-L-fucosyl-(1->3)]-N-acetyl-beta-D-glucosaminyl derivative + GDP + H(+) [RHEA:14257]
  an alpha-Neu5Ac-(2->3)-beta-D-Gal-(1->4)-beta-D-GlcNAc-(1->3)-beta-D-Gal-(1->4)-beta-D-GlcNAc derivative + GDP-beta-L-fucose = an alpha-Neu5Ac-(2->3)-beta-D-Gal-(1->4)-beta-D-GlcNAc-(1->3)-beta-D-Gal-(1->4)-[alpha-L-Fuc-(1->3)]-beta-D-GlcNAc derivative + GDP + H(+) [RHEA:68044]
  a neolactoside nLc4Cer + GDP-beta-L-fucose = a neolactoside III(3)-alpha-Fuc-nLc4Cer + GDP + H(+) [RHEA:48376]
  an alpha-L-Fuc-(1->2)-beta-D-Gal-(1->4)-beta-D-GlcNAc derivative + GDP-beta-L-fucose = an alpha-L-Fuc-(1->2)-beta-D-Gal-(1->4)-[alpha-L-Fuc-(1->3)]-beta-D-GlcNAc derivative + GDP + H(+) [RHEA:77191]
  beta-D-Gal-(1->4)-beta-D-GlcNAc-(1->3)-beta-D-Gal-(1->4)-D-Glc + GDP-beta-L-fucose = beta-D-Gal-(1->4)-[alpha-L-Fuc-(1->3)]-beta-D-GlcNAc-(1->3)-beta-D-Gal-(1->4)-D-Glc + GDP + H(+) [RHEA:77187]
  alpha-N-glycoloylneuraminosyl-(2->3)-beta-D-galactosyl-(1->4)-N-acetyl-beta-D-glucosaminyl-(1->3)-beta-D-galactosyl-(1->4)-N-acetyl-beta-D-glucosaminyl-(1->3)-beta-D-galactosyl-(1->4)-beta-D-glucosyl-(1<->1')-ceramide + GDP-beta-L-fucose = alpha-N-glycoloylneuraminosyl-(2->3)-beta-D-galactosyl-(1->4)-N-acetyl-beta-D-glucosaminyl-(1->3)-beta-D-galactosyl-(1->4)-[alpha-L-fucosyl-(1->3)]-N-acetyl-beta-D-glucosaminyl-(1->3)-beta-D-galactosyl-(1->4)-beta-D-glucosyl-(1<->1')-ceramide + GDP + H(+) [RHEA:48388]
  alpha-D-galactosyl-(1->3)-beta-D-galactosyl-(1->4)-N-acetyl-beta-D-glucosaminyl-(1->3)-beta-D-galactosyl-(1->4)-beta-D-glucosyl-(1<->1')-ceramide + GDP-beta-L-fucose = a neolactoside IV(3)-alpha-Gal,III(3)-alpha-Fuc-nLc4Cer + GDP + H(+) [RHEA:48380]
Member: 4-galactosyl-N-acetylglucosaminide 3-alpha-L-fucosyltransferase (EC 2.4.1.152). Genes: FUT4 (A0A6P8RIK8)
  an N-acetyl-alpha-neuraminyl-(2->3)-beta-D-galactosyl-(1->4)-N-acetyl-beta-D-glucosaminyl derivative + GDP-beta-L-fucose = an alpha-Neu5Ac-(2->3)-beta-D-Gal-(1->4)-[alpha-L-Fuc-(1->3)]-beta-D-GlcNAc derivative + GDP + H(+) [RHEA:56076]
  a beta-D-galactosyl-(1->4)-N-acetyl-beta-D-glucosaminyl derivative + GDP-beta-L-fucose = a beta-D-galactosyl-(1->4)-[alpha-L-fucosyl-(1->3)]-N-acetyl-beta-D-glucosaminyl derivative + GDP + H(+) [RHEA:14257]
  an alpha-Neu5Ac-(2->3)-beta-D-Gal-(1->4)-beta-D-GlcNAc-(1->3)-beta-D-Gal-(1->4)-beta-D-GlcNAc derivative + GDP-beta-L-fucose = an alpha-Neu5Ac-(2->3)-beta-D-Gal-(1->4)-beta-D-GlcNAc-(1->3)-beta-D-Gal-(1->4)-[alpha-L-Fuc-(1->3)]-beta-D-GlcNAc derivative + GDP + H(+) [RHEA:68044]
  an alpha-Neu5Ac-(2->3)-beta-D-Gal-(1->4)-beta-D-GlcNAc6S derivative + GDP-beta-L-fucose = an alpha-Neu5Ac-(2->3)-beta-D-Gal-(1->4)-[alpha-L-Fuc-(1->3)]-beta-D-GlcNAc6S derivative + GDP + H(+) [RHEA:62004]
Member. Genes: UGGT2 (A0A6P8R4E4)
  N(4)-(alpha-D-Man-(1->2)-alpha-D-Man-(1->2)-alpha-D-Man-(1->3)-[alpha-D-Man-(1->2)-alpha-D-Man-(1->3)-[alpha-D-Man-(1->2)-alpha-D-Man-(1->6)]-alpha-D-Man-(1->6)]-beta-D-Man-(1->4)-beta-D-GlcNAc-(1->4)-beta-D-GlcNAc)-L-asparaginyl-[protein] (N-glucan mannose isomer 9A1,2,3B1,2,3) + UDP-alpha-D-glucose = N(4)-(alpha-D-Glc-(1->3)-alpha-D-Man-(1->2)-alpha-D-Man-(1->2)-alpha-D-Man-(1->3)-[alpha-D-Man-(1->2)-alpha-D-Man-(1->3)-[alpha-D-Man-(1->2)-alpha-D-Man-(1->6)]-alpha-D-Man-(1->6)]-beta-D-Man-(1->4)-beta-D-GlcNAc-(1->4)-beta-D-GlcNAc)-L-asparaginyl-[protein] + UDP + H(+) [RHEA:61304]
Member: peptide-O-fucosyltransferase (EC 2.4.1.221). Genes: POFUT4 (A0A6P8RIJ2), POFUT1 (A0A6P8SIB7)
  L-seryl-[protein] + GDP-beta-L-fucose = 3-O-(alpha-L-fucosyl)-L-seryl-[protein] + GDP + H(+) [RHEA:63644]
  L-threonyl-[protein] + GDP-beta-L-fucose = 3-O-(alpha-L-fucosyl)-L-threonyl-[protein] + GDP + H(+) [RHEA:70491]
Member: peptide-O-fucosyltransferase (EC 2.4.1.221). Genes: POFUT1 (A0A6P8SIT8)
  L-threonyl-[protein] + GDP-beta-L-fucose = 3-O-(alpha-L-fucosyl)-L-threonyl-[protein] + GDP + H(+) [RHEA:70491]
  L-seryl-[protein] + GDP-beta-L-fucose = 3-O-(alpha-L-fucosyl)-L-seryl-[protein] + GDP + H(+) [RHEA:63644]
Member: polyprenal reductase (EC 1.3.1.94); 3-oxo-5alpha-steroid 4-dehydrogenase (NADP(+)) (EC 1.3.1.22). Genes: SRD5A3 (A0A6P8S8I9)
  a di-trans,poly-cis-dolichal + NADP(+) = a di-trans,poly-cis-polyprenal + NADPH + H(+) [RHEA:80727]
  a 3-oxo-5alpha-steroid + NADP(+) = a 3-oxo-Delta(4)-steroid + NADPH + H(+) [RHEA:54384]
  androst-4-ene-3,17-dione + NADPH + H(+) = 5alpha-androstan-3,17-dione + NADP(+) [RHEA:50816]
  17beta-hydroxy-5alpha-androstan-3-one + NADP(+) = testosterone + NADPH + H(+) [RHEA:50820]
Other members. Genes: LOC117346345 (A0A6P8N7W9), LOC117346348 (A0A6P8N7X6), ALG9 (A0A6P8NGM3), GALNT17 (A0A6P8NLZ2), LOC117346350 (A0A6P8NM30), LOC117346343 (A0A6P8NRU6), LOC117346346 (A0A6P8NRV2), LOC117346351 (A0A6P8NRW2), LOC117350544 (A0A6P8NWD8), DDOST (A0A6P8P343), LOC117346344 (A0A6P8P806), LOC117346347 (A0A6P8P811), GALNT4 (A0A6P8P8A5), LOC117346342 (A0A6P8P9L0), LOC117346349 (A0A6P8P9M6), GALNT1 (A0A6P8PBT9), GALNT11 (A0A6P8PFH1), DAD1 (A0A6P8PGJ5), RPN1 (A0A6P8PL47), GALNT18 (A0A6P8PLE4), LOC117356331 (A0A6P8PSS3), GALNT6 (A0A6P8PYS8), DPM3 (A0A6P8Q2Z2), LOC117357489 (A0A6P8QCG6), GALNT12 (A0A6P8QFF3), GALNT7 (A0A6P8QHT6), LOC117359521 (A0A6P8QN01), EXT1 (A0A6P8QN80), OGT (A0A6P8QP05), B4GALT4 (A0A6P8QTV2), GALNT13 (A0A6P8QU13), MAGT1 (A0A6P8QXF5), LOC117362222 (A0A6P8R1P8), TMTC4 (A0A6P8R3W4), GALNT3 (A0A6P8RDH2), GALNT5 (A0A6P8RF33), ALG8 (A0A6P8RL94), TMTC3 (A0A6P8RRK6), TMTC2 (A0A6P8RTC4), TMTC1 (A0A6P8RV83), GALNT9 (A0A6P8RW47), OSTC (A0A6P8S2V6), EXTL1 (A0A6P8S423), LOC117366845 (A0A6P8S922), TUSC3 (A0A6P8SEL7), DPM2 (A0A6P8SGK7), LOC117368352 (A0A6P8SHB0), RPN2 (A0A6P8SM19)

Pathway: protein glycosylation (protein modification) in Geotrypetes seraphini.
